AGORA2 Mesorhizobium loti MAFF303099: Inositol phosphate metabolism
Organism: Mesorhizobium loti MAFF303099
10 reactions and 14 genes.
Reactions are grouped by the subsystem they have in other AGORA2 strains.

1. Myo-Inositol 1-Phosphatase, EC 3.1.3.25
   H2O + 1D-myo-inositol 1-phosphate(2-) -> myo-inositol + phosphate  (cytoplasm)
   Genes: g.571.peg.3164 or g.571.peg.2696

2. inositol 2 dehydrogenase, EC 1.1.1.18
   myo-inositol + NAD+ -> 2-Inosose + H+ + NADH  (cytoplasm)
   Genes: g.571.peg.1848 or g.571.peg.5197 or g.571.peg.7122 or g.571.peg.211 or g.571.peg.3699

3. 2-Inosose dehydratase, EC 4.2.1.44
   2-Inosose -> D-2,3-Diketo 4-deoxy-epi-inositol + H2O  (cytoplasm)
   Genes: g.571.peg.5077 or g.571.peg.64 or g.571.peg.7201 or g.571.peg.3983

4. D-2,3-Diketo 4-deoxy-epi-inositol dehydratase, EC 3.7.1
   D-2,3-Diketo 4-deoxy-epi-inositol + H2O -> 2-deoxy-5-keto-D-gluconic acid + H+  (cytoplasm)
   Genes: g.571.peg.2992

5. 5-deoxy-glucuronate isomerase (EC 5.3.1.-), EC 5.3.1.30
   5-Deoxy glucuronic acid <-> 2-deoxy-5-keto-D-gluconic acid  (cytoplasm)
   Genes: g.571.peg.3696

6. 2-Deoxy-5-Keto-D-gluconate kinase, EC 2.7.1.92
   ATP + 2-deoxy-5-keto-D-gluconic acid -> ADP + 6-phosphonato-5-dehydro-2-deoxy-D-gluconate(3-) + H+  (cytoplasm)
   Genes: g.571.peg.3696 and g.571.peg.3470

7. 2-Deoxy-5-keto-D-gluconate 6-phosphate aldolase, EC 4.1.2.29
   6-phosphonato-5-dehydro-2-deoxy-D-gluconate(3-) -> Dihydroxyacetone phosphate + 3-oxopropanoate  (cytoplasm)

8. D-2,3-Dikety 4-deoxy-epi-inisitol dehydratase, EC 3.7.1.22
   D-2,3-Diketo 4-deoxy-epi-inositol + H2O -> 5-Deoxy glucuronic acid + H+  (cytoplasm)
   Genes: g.571.peg.2992

9. Myo-Inositol 3-Phosphatase, EC 3.1.3.25
   H2O + 1D-myo-inositol 3-phosphate(2-) -> myo-inositol + phosphate  (cytoplasm)
   Genes: g.571.peg.2696 or g.571.peg.3164

10. Myo-Inositol 4-Phosphatase, EC 3.1.3.25
   H2O + 1D-myo-inositol 4-phosphate(2-) -> myo-inositol + phosphate  (cytoplasm)
   Genes: g.571.peg.3164 or g.571.peg.2696

Genes: g.571.peg.5077, g.571.peg.64, g.571.peg.7201, g.571.peg.3983, g.571.peg.3696, g.571.peg.3470, g.571.peg.2992, g.571.peg.1848, g.571.peg.5197, g.571.peg.7122, g.571.peg.211, g.571.peg.3699, g.571.peg.3164, g.571.peg.2696